LPS core biosynthesis in Alistipes communis

Class: Bacterial outer membrane biogenesis. Proteins placed by automatic annotation (unreviewed entries).

Member: lipid IVA 3-deoxy-D-manno-octulosonic acid transferase (EC 2.4.99.12). Genes: A5CBH24_02710 (A0A4Y1WSC8)
  lipid IVA (E. coli) + CMP-3-deoxy-beta-D-manno-octulosonate = alpha-Kdo-(2->6)-lipid IVA (E. coli) + CMP + H(+) [RHEA:28066]
